MapMan bin: Photosynthesis > photophosphorylation > cytochrome b6/f complex > assembly > assembly factor (DAC)
Species: Punica granatum
Database: MapMan bin assignment (PLAZA 5.0)
Identifier: 1.1.2.9.6
Parent bin: Photosynthesis > photophosphorylation > cytochrome b6/f complex > assembly

Genes assigned to this bin (1):
- PGR044G2095
